Ribosome 30S subunit in Geosporobacter ferrireducens IRF9

Genome GCF_001750685.1 (Clostridia); 21 of 21 orthologous groups present.

- RpsA, Ribosomal protein S1 (COG0539): Gferi_RS00020 (WP_069973657.1, 658 aa)
- RpsB, Ribosomal protein S2 (COG0052): Gferi_RS00800 (WP_069973803.1, 232 aa)
- RpsC, Ribosomal protein S3 (COG0092): Gferi_RS17425 (WP_069978724.1, 282 aa)
- RpsD, Ribosomal protein S4 or related protein (COG0522): Gferi_RS17535 (WP_069978770.1, 206 aa), Gferi_RS22295 (WP_069980338.1, 199 aa)
- RpsE, Ribosomal protein S5 (COG0098): Gferi_RS17480 (WP_069978748.1, 168 aa)
- RpsF, Ribosomal protein S6 (COG0360): Gferi_RS13645 (WP_069977372.1, 95 aa)
- RpsG, Ribosomal protein S7 (COG0049): Gferi_RS17375 (WP_069978699.1, 156 aa)
- RpsH, Ribosomal protein S8 (COG0096): Gferi_RS17465 (WP_069978738.1, 132 aa)
- RpsI, Ribosomal protein S9 (COG0103): Gferi_RS17575 (WP_069978782.1, 130 aa)
- RpsJ, Ribosomal protein S10 (COG0051): Gferi_RS17390 (WP_069978703.1, 104 aa)
- RpsK, Ribosomal protein S11 (COG0100): Gferi_RS17530 (WP_069978768.1, 133 aa)
- RpsL, Ribosomal protein S12 (COG0048): Gferi_RS17370 (WP_069978698.1, 137 aa)
- RpsM, Ribosomal protein S13 (COG0099): Gferi_RS17525 (WP_069978766.1, 123 aa)
- RpsN, Ribosomal protein S14 (COG0199): Gferi_RS17460 (WP_069978736.1, 61 aa)
- RpsO, Ribosomal protein S15P/S13E (COG0184): Gferi_RS00695 (WP_207645825.1, 87 aa)
- RpsP, Ribosomal protein S16 (COG0228): Gferi_RS01520 (WP_069973939.1, 89 aa)
- RpsQ, Ribosomal protein S17 (COG0186): Gferi_RS17440 (WP_083273615.1, 96 aa)
- RpsR, Ribosomal protein S18 (COG0238): Gferi_RS13655 (WP_110941525.1, 74 aa)
- RpsS, Ribosomal protein S19 (COG0185): Gferi_RS17415 (WP_069978720.1, 94 aa)
- RpsT, Ribosomal protein S20 (COG0268): Gferi_RS02390 (WP_069974117.1, 91 aa)
- RpsU, Ribosomal protein S21 (COG0828): Gferi_RS02315 (WP_069974103.1, 60 aa)
